Organism: Lawsonibacter asaccharolyticus OA10, genome GCF_022453915.1 (Clostridia); 2 of 2 orthologous groups of one pathway present.

- AsnA, Asparagine synthetase A (COG2502; EC 6.3.1.1): L9O85_RS12905 (WP_301578844.1, 337 aa)
  L-aspartate + NH4(+) + ATP = L-asparagine + AMP + diphosphate + H(+)
- AsnB, Asparagine synthetase B (glutamine-hydrolyzing) (COG0367; EC 6.3.5.4): L9O85_RS00900 (WP_301579220.1, 615 aa)
  L-aspartate + L-glutamine + ATP + H2O = L-asparagine + L-glutamate + AMP + diphosphate + H(+)

Pathway or system: Asparagine biosynthesis.
